MapMan bin: Polyamine metabolism > putrescine biosynthesis > plastidial/nuclear pathway > arginine decarboxylase
Species: Chenopodium quinoa
Database: MapMan bin assignment (PLAZA 5.0)
Identifier: 8.1.1.1
Parent bin: Polyamine metabolism > putrescine biosynthesis > plastidial/nuclear pathway

Genes assigned to this bin (2):
- AUR62010378
- LOC110705188 (arginine decarboxylase-like)
